MapMan bin: Chromatin organisation > post-translational histone modification > histone lysine methylation > class-I histone methyltransferase activities > PRC2 histone methylation complex > VRN/FIS/EMF core subcomplexes > component MSI1
Species: Eragrostis curvula
Database: MapMan bin assignment (PLAZA 5.0)
Identifier: 12.3.3.2.1.1.1
Parent bin: Chromatin organisation > post-translational histone modification > histone lysine methylation > class-I histone methyltransferase activities > PRC2 histone methylation complex > VRN/FIS/EMF core subcomplexes

Genes assigned to this bin (1):
- EJB05_05478
